Carbon fixation in photosynthetic organisms in Petasospora fabianii
Subsystem of Cyberlindnera_fabianii (ruokokoski/metabolic-NN), a genome-scale metabolic model of Petasospora fabianii. It holds 3 reactions and 6 genes.
The model file names no subsystems; reactions are grouped by the subsystem or pathway that their identifiers have in BiGG, VMH, KEGG or MetaCyc, so a group may be only a fragment of its pathway.

1. D-Fructose 6-phosphate:D-glyceraldehyde-3-phosphate glycolaldehyde transferase (2.2.1.1)
   D-erythrose 4-phosphate(2-) + D-xylulose 5-phosphate ⇌ beta-D-fructofuranose 6-phosphate(2-) + D-glyceraldehyde 3-phosphate(2-)  (cytosol)
   Genes: A0A061ANM2 or A0A1V2LEE2
   KEGG R01067

2. sedoheptulose 1.7-bisphosphate D-glyceraldehyde-3-phosphate-lyase (4.1.2.13)
   glycerone phosphate + D-erythrose 4-phosphate(2-) → sedoheptulose 1,7-bisphosphate(4-)  (cytosol)
   Genes: A0A061B6W6
   KEGG R01829

3. Sedoheptulose 1.7-bisphosphate 1-phosphohydrolase (3.1.3.11|3.1.3.37)
   H2O + sedoheptulose 1,7-bisphosphate(4-) → phosphate + sedoheptulose 7-phosphate(2-)  (cytosol)
   Genes: A0A061B5X6 or A0A1V2LA89 or A0A061AVX5
   KEGG R01845